Organism: Actinobacillus delphinicola. Proteins placed by automatic annotation (unreviewed entries).

Member: acyl phosphate:glycerol-3-phosphate acyltransferase (EC 2.3.1.275). Genes: plsY (NCTC12871_01099, A0A448TUF0)
  an acyl phosphate + sn-glycerol 3-phosphate = a 1-acyl-sn-glycero-3-phosphate + phosphate [RHEA:34075]
Member: phosphate acyltransferase (EC 2.3.1.274). Genes: plsX (NCTC12871_00317, A0A448TSC7)
  a fatty acyl-[ACP] + phosphate = an acyl phosphate + holo-[ACP] [RHEA:42292]

Pathway: phospholipid metabolism (lipid metabolism) in Actinobacillus delphinicola.
